A KEGG organism pathway
Organism: Ochotona princeps (American pika) (Eukaryotes > Animals > Mammals > Lagomorpha)
Projected from a reference pathway through KEGG orthologs, so not all of it need apply to this organism.

Genes:
- NEU1 (101516317): sialidase-1 [K01186; EC 3.2.1.18]
- MAN2C1 (101528002): alpha-mannosidase 2C1 [K01191; EC 3.2.1.24]
- MANBA (101531378): beta-mannosidase [K01192; EC 3.2.1.25]
- GBA1 (101532781): lysosomal acid glucosylceramidase isoform X1 [K01201; EC 3.2.1.45]
- FUCA2 (101534231): plasma alpha-L-fucosidase [K01206; EC 3.2.1.51]
- ENGASE (101517428): cytosolic endo-beta-N-acetylglucosaminidase [K01227; EC 3.2.1.96]
- AGA (101534442): N(4)-(beta-N-acetylglucosaminyl)-L-asparaginase [K01444; EC 3.5.1.26]
- GLB1 (101518711): beta-galactosidase [K12309; EC 3.2.1.23]
- 101531130: lysosomal alpha-mannosidase-like [K12311; EC 3.2.1.24]
- MAN2B1 (101535240): lysosomal alpha-mannosidase [K12311; EC 3.2.1.24]
- MAN2B2 (101516805): epididymis-specific alpha-mannosidase [K12312; EC 3.2.1.24]
- NEU2 (101520219): sialidase-2 [K12357; EC 3.2.1.18]
- NEU4 (101521836): sialidase-4 [K12357; EC 3.2.1.18]
- NEU3 (101527986): sialidase-3 [K12357; EC 3.2.1.18]
- HEXB (101530936): beta-hexosaminidase subunit beta [K12373; EC 3.2.1.52]
- HEXA (101533846): beta-hexosaminidase subunit alpha [K12373; EC 3.2.1.52]
- HEXD (101527742): hexosaminidase D [K14459; EC 3.2.1.52]
- GBA2 (101519183): non-lysosomal glucosylceramidase [K17108; EC 3.2.1.45]

The pathway described above: Other glycan degradation - Ochotona princeps (American pika)
KEGG pathway opi00511
Class: Metabolism > Glycan biosynthesis and metabolism
